Factors and pathways affecting insulin-like growth factor (IGF1)-Akt signaling
Organism: Equus caballus. WikiPathways WP3850.
This pathway was inferred from Homo sapiens pathway WP3850.gpml (WP3850_r141685) with a 88.0% conversion rate.
Classified as: insulin-like growth factor signaling pathway; growth factor signaling pathway; signaling pathway; cell of skeletal muscle

The signaling pathway that involves insulin-like growth factor 1 (IGF1), and a variety of other components that affect the pathway, plays an important role in the regulation of skeletal muscle growth. The kinase Akt, or protein kinase B (PKB), is a central component in the pathway and is involved in both muscle synthesis, through mammalian target of rapmycin (mTOR) and glycogen synthase kinase 3B (GSK3B), and muscle degradation, through the transcription factors of the FoxO family. The pathway also involves several feedback loops such as the negative feedback of S6K, phosphorylated by mTORC1, which  inhibits IRS, or the positive feedback of mTORC2, which is necessary to maximize the activation of Akt. A variety of other factors and pathways also influence the IGF1-Akt signaling pathway at various points.

Proteins on this pathway have targeted assays available via the CPTAC Assay Portal

How the pathway is wired:
- IGFBP5 -| IGF1
- IGF1 -> IGF1R
- IGF1R -> IRS1
- IRS1 -> PIK3CG
- PIK3CG -> PDK1
- PDK1 -> AKT1
- AKT1 -| GSK3B
- AKT1 -> MTOR (dashed line)
- AKT1 -| FoxO
- GSK3B -| NEB
- GSK3B -| EIF2B2
- NEB -> WASL
- WASL -> [Actin polymerization & myofibrillogenesis]
- EIF2B2 -> [Protein synthesis]
- FoxO -| mTORC1 complex:MLST8:AKT1S1:RPTOR:DEPTOR:MTOR complex (dashed line)
- FoxO -> MAP1LC3A
- FoxO -> FBXO32
- FoxO -> TRIM63 (inhibited by PPARGC1A)
- mTORC1 complex:MLST8:AKT1S1:RPTOR:DEPTOR:MTOR complex -| SMAD3:SMAD2 complex
- mTORC1 complex:MLST8:AKT1S1:RPTOR:DEPTOR:MTOR complex -> RPS6KB1
- mTORC1 complex:MLST8:AKT1S1:RPTOR:DEPTOR:MTOR complex -> EIF4E
- SMAD3:SMAD2 complex -| AKT1
- RPS6KB1 -| IRS1
- RPS6KB1 -> [Protein synthesis]
- EIF4E -> [Protein synthesis]
- MAP1LC3A -> [Protein degradation]
- FBXO32 -> FoxO
- FBXO32 -| mTORC1 complex:MLST8:AKT1S1:RPTOR:DEPTOR:MTOR complex (dashed line)
- FBXO32 -> [Protein degradation]
- TRIM63 -> [Protein degradation]
- TNF -> TNFRSF1A
- TNFRSF1A -> JNK
- JNK -| IRS1
- ITGB1 -> ILK
- ILK -> IGF1R
- PTEN -| PIK3CG
- MSTN -> ACVR2B
- ACVR2B -> SMAD3:SMAD2 complex
- PLD1 -> MTOR
- mTORC2 complex:MLST8:MAPKAP1:RICTOR:MTOR complex -> AKT1
- PRKAB1 -> FoxO
- Amino acid -> mTORC1 complex:MLST8:AKT1S1:RPTOR:DEPTOR:MTOR complex
- PRKAB1 -| mTORC1 complex:MLST8:AKT1S1:RPTOR:DEPTOR:MTOR complex
- (TNFSF9, TNF) -> TNFRSF1A
- TNFRSF1A -> NFKB1
- NFKB1 -> TRIM63

Members (37): GSK3B, PIK3CG, SMAD3, EIF4E, EIF2B2, WASL, PPARGC1A, SMAD2, PRKAB1, MSTN, MLST8, TNFSF9, AKT1, ITGB1, NEB, FBXO32, MAP1LC3A, AKT1S1, TNFRSF1A, TRIM63, IRS1, PLD1, ILK, PDK1, MTOR, RPS6KB1, TNF, PTEN, IGF1R, RPTOR, IGF1, DEPTOR, IGFBP5, ACVR2B, NFKB1, MAPKAP1, RICTOR

Compounds: Amino acid

Linked pathways: Actin polymerization & myofibrillogenesis; Protein synthesis; Protein degradation
Diagram labels: Skeletal muscle cell; Myostatin
Notes on components:
- PIK3CG: phosphatidlinositol 3-kinase
- WASL: "N-WASP" originally
- FoxO: family of transcription factors
- ITGB1: "Integrin B1" originally
- FBXO32: FBXO32/atrogin-1
- TNFRSF1A: "TNFrec" originally
- IRS1: not sure, because also 2, 3, 4
- MTOR: effect of AKT on MTOR is indirect
- MTOR: Part of two multiprotein complexes, TORC 1 and TORC 2
- IGF1R: "IGF1rec" originally
- IGFBP5: most important of grup of IGF binding proteins that inhibit binding of IGF1 to its receptor
- ACVR2B: "ActRIIB" originally
References:
- Schiaffino S et al. (2011) Regulation of skeletal muscle growth by the IGF1-Akt/PKB pathway: insights from genetic models. Skelet Muscle. PMID 21798082